Phosphatidylethanolamine biosynthesis in Vreelandella rituensis

Class: Phospholipid metabolism. Proteins placed by automatic annotation (unreviewed entries).

Sub-pathway: phosphatidylethanolamine from CDP-diacylglycerol
Step 2 of 2: phosphatidylserine decarboxylase (EC 4.1.1.65). Genes: psd (DU506_08990, A0A368UAN1)
  a 1,2-diacyl-sn-glycero-3-phospho-L-serine + H(+) = a 1,2-diacyl-sn-glycero-3-phosphoethanolamine + CO2 [RHEA:20828]
